EMBL GEMs Bartonella doshiae NCTC 12862 ATCC 700133: Lysine metabolism
Organism: Bartonella doshiae NCTC 12862 ATCC 700133
11 reactions and 2 genes.
The model file names no subsystems; reactions are grouped by the subsystem or pathway that their identifiers have in BiGG, VMH, KEGG or MetaCyc, so a group may be only a fragment of its pathway.

reaction | equation | compartment | EC | gene rule | PMID
2 aminoadipate transaminase | L-Glutamate + 2 Oxoadipate ⇌ 2-Oxoglutarate + L 2 Aminoadipate | cytosol | 2.6.1.39 | - | -
D Lysine2 oxoglutarate aminotransferase | 2-Oxoglutarate + D-Lysine ⇌ D-Glutamate + 6-Amino-2-oxohexanoate | cytosol | - | - | -
PPD2CSPp spontaneous cyclization reaction | 6-Amino-2-oxohexanoate ⇌ H2O + Delta1-Piperideine-2-carboxylate | cytosol | - | - | -
L PipecolateNADP 2 oxidoreductase | H+ + NADPH + Delta1-Piperideine-2-carboxylate → NADP+ + L-Pipecolate | cytosol | 1.5.1.21 | - | -
L Pipecolateoxygen 1 6 oxidoreductase | O2 + L-Pipecolate → H+ + Hydrogen peroxide + 2,3,4,5-Tetrahydropyridine-2-carboxylate | cytosol | 1.5.3.7 | - | -
AAPSAS | H+ + H2O + 2,3,4,5-Tetrahydropyridine-2-carboxylate ⇌ L 2 Aminoadipate 6 semialdehyde | cytosol | 1.2.1.31, 1.4.1.18 | - | -
L-aminoadipate-semialdehyde dehydrogenase (NADH) | H2O + NAD+ + L 2 Aminoadipate 6 semialdehyde → 2 H+ + NADH + L 2 Aminoadipate | cytosol | 1.2.1.31 | - | -
Lysine racemase | L-Lysine ⇌ D-Lysine | cytosol | 5.1.1.9 | - | -
2 Oxoadipatelipoamde 2 oxidoreductase decarboxylating and acceptor succinylating | H+ + 2 Oxoadipate + Lipoamide → CO2 + S-Glutaryldihydrolipoamide | cytosol | 1.2.4.2 | WP_004856240.1 | -
Glutaryl CoAdihydrolipoamide S succinyltransferase | CoA + S-Glutaryldihydrolipoamide → Dihydrolipoamide + Glutaryl-CoA | cytosol | 2.3.1.61 | WP_004856239.1 | -
Glutaryl-CoA dehydrogenase (citosol) | FAD + H+ + Glutaryl-CoA → Crotonoyl-CoA + CO2 + FADH2 | cytosol | 1.3.99.7 | - | -